Organism: Anoxybacillus suryakundensis. Proteins placed by automatic annotation (unreviewed entries).

Sub-pathway: D-glyceraldehyde 3-phosphate and beta-D-fructose 6-phosphate from D-ribose 5-phosphate and D-xylulose 5-phosphate (non-oxidative stage)
Step 2 of 3: transaldolase (EC 2.2.1.2). Genes: tal (Ga0061060_10576, A0A0K6GMF5)
  D-sedoheptulose 7-phosphate + D-glyceraldehyde 3-phosphate = D-erythrose 4-phosphate + beta-D-fructose 6-phosphate [RHEA:17053]

Sub-pathway: D-ribulose 5-phosphate from D-glucose 6-phosphate (oxidative stage)
Step 1 of 3: glucose-6-phosphate dehydrogenase (NADP(+)) (EC 1.1.1.49); glucose-6-phosphate dehydrogenase [NAD(P)(+)] (EC 1.1.1.363). Genes: zwf (Ga0061060_10611, A0A0K6GM74)
  D-glucose 6-phosphate + NADP(+) = 6-phospho-D-glucono-1,5-lactone + NADPH + H(+) [RHEA:15841]
Step 3 of 3: phosphogluconate dehydrogenase (NADP(+)-dependent, decarboxylating) (EC 1.1.1.44). Genes: Ga0061060_10613 (A0A0K6GMC7)
  6-phospho-D-gluconate + NADP(+) = D-ribulose 5-phosphate + CO2 + NADPH [RHEA:10116]

Pathway: pentose phosphate pathway (carbohydrate degradation) in Anoxybacillus suryakundensis.
